L-lysine biosynthesis via AAA pathway in Hymenobacter elongatus

Class: Amino-acid biosynthesis. Proteins placed by automatic annotation (unreviewed entries).

Sub-pathway: L-lysine from L-alpha-aminoadipate (fungal route)
Step 3 of 3: saccharopine dehydrogenase (NAD(+), L-lysine-forming) (EC 1.5.1.7). Genes: E5J99_10930 (A0A4Z0PKA7)
  L-saccharopine + NAD(+) + H2O = L-lysine + 2-oxoglutarate + NADH + H(+) [RHEA:12440]
